Pathway: O-Antigen repeat unit biosynthesis - Streptomyces harbinensis
KEGG pathway shar00542
Organism: Streptomyces harbinensis (Prokaryotes > Bacteria > Actinomycetota > Streptomyces)
Projected from a reference pathway through KEGG orthologs, so not all of it need apply to this organism.
Only part of this genome's gene assignments is listed here.
Class: Metabolism > Glycan biosynthesis and metabolism

[Genes]
  HUT13_20530: undecaprenyl/decaprenyl-phosphate alpha-N-acetylglucosaminyl 1-phosphate transferase [K02851; EC 2.7.8.33, 2.7.8.35]
